Organism: Thermoanaerobacter wiegelii Rt8.B1. Proteins placed by automatic annotation (unreviewed entries).

Other members. Genes: Thewi_0620 (G2MS43)

Pathway: butanoate metabolism (lipid metabolism) in Thermoanaerobacter wiegelii Rt8.B1.
